Seed development

Organism: Papaver somniferum
Source: Plant Reactome R-PSO-9623902; GO: seed development (GO:0048316)

Inferred computationally, by protein orthology, from the curated rice pathway; names of forms and residue numbers follow that pathway's proteins.

Part of: Reproductive structure development
Child pathways:
- Regulatory network of nutrient accumulation
- Regulation of seed size

Participating genes (sub-pathways included) (137): C5167_006382, C5167_033704, C5167_044214, C5167_045170, LOC113271531, LOC113271552, LOC113271585, LOC113274836, LOC113275483, LOC113275538, LOC113275540, LOC113275578, LOC113276104, LOC113277189, LOC113279496, LOC113281130, LOC113281163, LOC113281353, LOC113281563, LOC113281656, LOC113281985, LOC113282039, LOC113282072, LOC113282073, LOC113282135, LOC113283257, LOC113283531, LOC113287243, LOC113287256, LOC113287420, LOC113287947, LOC113288319, LOC113288675, LOC113288948, LOC113289433, LOC113289557, LOC113289581, LOC113289803, LOC113290113, LOC113290973, LOC113293514, LOC113294733, LOC113294999, LOC113295692, LOC113295925, LOC113296949, LOC113297004, LOC113297013, LOC113297360, LOC113297570, LOC113297595, LOC113298159, LOC113298369, LOC113298600, LOC113299017, LOC113299639, LOC113299684, LOC113300529, LOC113301600, LOC113301790, LOC113302108, LOC113302189, LOC113302642, LOC113303220, LOC113303234, LOC113303482, LOC113303543, LOC113304587, LOC113304592, LOC113305131, LOC113308742, LOC113309409, LOC113309532, LOC113309777, LOC113309799, LOC113310163, LOC113310429, LOC113310624, LOC113310984, LOC113314015, LOC113314288, LOC113315095, LOC113317500, LOC113317801, LOC113318007, LOC113318143, LOC113318441, LOC113318740, LOC113319127, LOC113319567, LOC113320722, LOC113320943, LOC113321307, LOC113321352, LOC113321862, LOC113322211, LOC113322341, LOC113322535, LOC113322708, LOC113322995, LOC113323050, LOC113323658, LOC113346782, LOC113347303, LOC113347965, LOC113348136, LOC113348412, LOC113348502, LOC113348707, LOC113348775, LOC113348804, LOC113348957, LOC113349131, LOC113349231, LOC113349395, LOC113349586, LOC113349680, LOC113349688, LOC113349764, LOC113349901, LOC113349903, LOC113349967, LOC113353015, LOC113353643, LOC113355412, LOC113356049, LOC113356284, LOC113356715, LOC113356982, LOC113357078, LOC113357440, LOC113357536, LOC113357568, LOC113357651, LOC113362031, LOC113362761, LOC113362800